XMP biosynthesis via de novo pathway in Sediminihaliea albiluteola

Class: Purine metabolism. Proteins placed by automatic annotation (unreviewed entries).

Sub-pathway: XMP from IMP
Step 1 of 1: IMP dehydrogenase (EC 1.1.1.205). Genes: guaB (H2508_11660, A0A7W2YJN1)
  IMP + NAD(+) + H2O = XMP + NADH + H(+) [RHEA:11708]
